Clusters of the STRING functional association network
Organism: Escherichia coli O157:H7 str. Sakai

Mixed, incl. Transposase (putative), YhgA-like, and Integrase, catalytic core: ECs0136, ECs0288, ECs0461, ECs0462, ECs0463, ECs1301, ECs1564, ECs1565, ECs1724, ECs3189, ECs3859, ECs5301
Mixed, incl. Trp repressor/replication initiator, and DDE transposase retroviral integrase sub-family: ECs0288, ECs1301, ECs1564, ECs1565, ECs3859
Mixed, incl. Integrase, DNA-binding domain, and DNA primase activity: ECs0303, ECs1299, ECs1302, ECs1574, ECs1575, ECs1576, ECs1577, ECs1578, ECs1579, ECs1580, ECs1581, ECs1582, ECs1583, ECs1584, ECs3513, ECs3843, ECs5253
Mixed, incl. DNA primase activity, and Protein of unknown function DUF4222: ECs0303, ECs1575, ECs1576, ECs1577, ECs1578, ECs1579, ECs1580, ECs1581, ECs1582, ECs1583, ECs1584
Mixed, incl. Protein of unknown function DUF4222, and SOS response: ECs1577, ECs1578, ECs1579, ECs1580, ECs1581
Integrase, DNA-binding domain, and DNA-binding transcriptional activator AlpA: ECs1299, ECs1302, ECs1574, ECs3513, ECs3843, ECs5253
Mostly uncharacterized, incl. DNA strand exchange activity, and Protein YebY: ECs0282, ECs0283, ECs0284, ECs0296, ECs0297, ECs0298, ECs0805, ECs0806, ECs0807, ECs0808, ECs0809, ECs2617, ECs2618, ECs2619, ECs2620, ECs2621, ECs2622, ECs2623, ECs2624, ECs2625, ECs2626, ECs2627, ECs2628, ECs2629, ECs2630, ECs2632, ECs2633, ECs2634, ECs2635, ECs2639, ECs2640, ECs2641, ECs2642, ECs2643, ECs2644, ECs2645, ECs2646, ECs3240, ECs3516, ECs4992, ECs5247, ECs5248, ECs5249
Mixed, incl. DNA strand exchange activity, and Tail sheath protein, C-terminal domain: ECs0282, ECs0283, ECs0284, ECs0296, ECs0297, ECs0298, ECs0805, ECs0806, ECs0807, ECs0808, ECs0809, ECs2617, ECs2633, ECs2639, ECs2640, ECs2641, ECs2642, ECs2643, ECs2644, ECs2645, ECs2646, ECs3240, ECs3516, ECs4992
Mixed, incl. DNA strand exchange activity, and Tail sheath protein, C-terminal domain: ECs0282, ECs0283, ECs0284, ECs2617, ECs2633, ECs2639, ECs2640, ECs2641, ECs2642, ECs2643, ECs2644, ECs2645, ECs2646, ECs3240, ECs3516, ECs4992
Mixed, incl. Tail sheath protein, C-terminal domain, and Core-binding (CB) domain: ECs2617, ECs2633, ECs2639, ECs2640, ECs2641, ECs2642, ECs2643, ECs2644, ECs2645, ECs2646
Mixed, incl. Tail sheath protein, C-terminal domain, and Response to bacterium: ECs2639, ECs2641, ECs2644, ECs2645, ECs2646
Iron-sulfur cluster assembly, and Sulfur relay system: ECs0060, ECs0160, ECs0477, ECs0489, ECs0929, ECs1053, ECs1442, ECs1600, ECs1604, ECs1605, ECs1606, ECs1607, ECs1928, ECs2363, ECs2386, ECs2387, ECs2388, ECs2389, ECs2390, ECs2391, ECs3390, ECs3391, ECs3392, ECs3393, ECs3394, ECs3395, ECs3396, ECs3397, ECs3670, ECs3671, ECs4069, ECs4194, ECs4195, ECs4196, ECs4256, ECs4319, ECs4488, ECs4489, ECs4738
Mixed, incl. YqaJ viral recombinase, and Bacteriophage lambda, Xis (Q38267): ECs0805, ECs0806, ECs0807, ECs0808, ECs0809
Iron-sulfur cluster assembly, and Glutaredoxin active site: ECs0060, ECs0160, ECs0489, ECs0929, ECs1442, ECs2363, ECs2386, ECs2387, ECs2388, ECs2389, ECs2390, ECs2391, ECs3390, ECs3391, ECs3392, ECs3393, ECs3394, ECs3395, ECs3396, ECs3397, ECs3670, ECs3671, ECs4069, ECs4256, ECs4488, ECs4489, ECs4738
Mostly uncharacterized, incl. Protein YebY, and MarR-type HTH domain: ECs2618, ECs2619, ECs2620, ECs2621, ECs2622, ECs2623, ECs2624, ECs2625, ECs2626, ECs2627, ECs2628, ECs2629, ECs2630, ECs2632, ECs2634, ECs2635
Iron-sulfur cluster assembly, and Cysteine desulfurase, SufS: ECs0060, ECs0160, ECs2386, ECs2387, ECs2388, ECs2389, ECs2390, ECs2391, ECs3390, ECs3391, ECs3392, ECs3393, ECs3394, ECs3395, ECs3396, ECs3397, ECs3670, ECs3671, ECs4256, ECs4738
Mixed, incl. MarR-type HTH domain: ECs2627, ECs2628, ECs2629, ECs2630, ECs2632
Uncharacterized: ECs2621, ECs2622, ECs2623, ECs2624, ECs2625
Mostly uncharacterized, incl. Bacteriophage lambda Kil, and Host-nuclease inhibitor Gam: ECs2995, ECs2996, ECs2997, ECs2998, ECs2999, ECs3000, ECs3001, ECs3002, ECs3003, ECs3004, ECs3005, ECs3006, ECs3007, ECs3008, ECs3009, ECs3010, ECs3011, ECs3012, ECs3013
Mixed, incl. Iron-sulfur cluster transfer complex, and [2Fe-2S] cluster assembly: ECs3390, ECs3391, ECs3392, ECs3393, ECs3394, ECs3395, ECs3396, ECs3397
Mostly uncharacterized, incl. Bacteriophage lambda Kil, and Host-nuclease inhibitor Gam: ECs2996, ECs2997, ECs2998, ECs2999, ECs3000, ECs3001, ECs3002, ECs3003, ECs3004, ECs3005, ECs3006, ECs3007, ECs3008
Mixed, incl. Bacteriophage lambda Kil, and Host-nuclease inhibitor Gam: ECs2997, ECs2998, ECs2999, ECs3000, ECs3001, ECs3002, ECs3003, ECs3004
Mixed, incl. Putative excisionase (DUF1233), and Protein of unknown function DUF4222: ECs3009, ECs3010, ECs3011, ECs3012, ECs3013
Mixed, incl. SAR-endolysin-like, and Lysis protein S: ECs0817, ECs0818, ECs0819, ECs0820, ECs0822, ECs1210, ECs1211, ECs1212, ECs1213, ECs1624, ECs1782, ECs1783, ECs1784, ECs2740, ECs2741, ECs2742, ECs2743, ECs2744, ECs2745, ECs2768, ECs2769, ECs2770, ECs2771, ECs2772, ECs2773
Mixed, incl. SAR-endolysin-like, and Lysis protein S: ECs0817, ECs0818, ECs0819, ECs0820, ECs0822, ECs1210, ECs1211, ECs1212, ECs1213, ECs1624, ECs2740, ECs2741, ECs2742, ECs2743, ECs2744, ECs2745
Mixed, incl. Bacteriophage P21 holin S , and SAR-endolysin-like: ECs0817, ECs0818, ECs0819, ECs0820, ECs0822
Mixed, incl. Protein of unknown function (DUF1327), and Cytolysis: ECs2740, ECs2742, ECs2743, ECs2744, ECs2745
Mixed, incl. Protein of unknown function (DUF1482), and DicB: ECs2768, ECs2769, ECs2770, ECs2771, ECs2772, ECs2773
Effector protein NleG, and Carboxypeptidase regulatory-like domain: ECs2154, ECs2155, ECs2156, ECs2157, ECs2158, ECs2159
Mostly uncharacterized, incl. Bacteriophage lambda Kil, and Host-nuclease inhibitor Gam: ECs1160, ECs1161, ECs1162, ECs1163, ECs1164, ECs1165, ECs1166, ECs1167, ECs1168, ECs1169, ECs1170, ECs1171, ECs1172, ECs1173, ECs1174, ECs1175, ECs1176, ECs1177, ECs1178, ECs1179
Mixed, incl. Protein of unknown function (DUF4014), and Ead/Ea22-like protein: ECs1163, ECs1164, ECs1165, ECs1166, ECs1167, ECs1168, ECs1169, ECs1170
Mixed, incl. Bacteriophage lambda Kil, and Host-nuclease inhibitor Gam: ECs1172, ECs1173, ECs1174, ECs1175, ECs1176, ECs1177, ECs1178
Mostly uncharacterized, incl. DinI-like family, and Protein of unknown function (DUF1482): ECs1093, ECs1094, ECs1095, ECs1096, ECs1098, ECs1097, ECs1099, ECs2212, ECs2213, ECs2214, ECs2215, ECs2216, ECs2217, ECs2218
Mixed, incl. SAR-endolysin-like: ECs1095, ECs1096, ECs1098, ECs1097, ECs1099
Mixed, incl. DinI-like family, and Protein of unknown function (DUF1482): ECs2214, ECs2215, ECs2216, ECs2217, ECs2218
Mixed, incl. Transposition, and Transposase IS66, Orf2: ECs0328, ECs0329, ECs0330, ECs1307, ECs1308, ECs1309, ECs1310, ECs1311, ECs1312, ECs1336, ECs1337, ECs1338, ECs1339, ECs1340, ECs1341, ECs1657, ECs1658, ECs1659, ECs1660, ECs1818, ECs1819, ECs1820, ECs1821, ECs1822, ECs1823, ECs2219, ECs2220, ECs2222, ECs2223, ECs2224, ECs2789, ECs2790, ECs2791, ECs3492, ECs3493, ECs3494, ECs3495, ECs3496, ECs3497, ECs3499, ECs3844, ECs3845, ECs3846, ECs3847, ECs3848, ECs3862, ECs3863, ECs3864, ECs3865, ECs3866, ECs3867, ECs3868, ECs3869, ECs3870, ECs3871
Mixed, incl. Transposition, and Transposase IS66, Orf2: ECs0328, ECs0329, ECs0330, ECs1307, ECs1308, ECs1309, ECs1310, ECs1311, ECs1312, ECs1336, ECs1337, ECs1338, ECs1339, ECs1340, ECs1341, ECs1657, ECs1658, ECs1659, ECs1660, ECs1818, ECs1819, ECs1820, ECs1821, ECs1822, ECs1823, ECs2219, ECs2220, ECs2222, ECs2223, ECs2224, ECs2789, ECs2790, ECs2791, ECs3493, ECs3844, ECs3845, ECs3846, ECs3847, ECs3848, ECs3862, ECs3863, ECs3864, ECs3865, ECs3866, ECs3867, ECs3868, ECs3869, ECs3870, ECs3871
Mixed, incl. Transposition, and Transposase IS66, Orf2: ECs0328, ECs0329, ECs0330, ECs1307, ECs1308, ECs1309, ECs1310, ECs1311, ECs1312, ECs1336, ECs1337, ECs1338, ECs1339, ECs1340, ECs1341, ECs1657, ECs1658, ECs1659, ECs1660, ECs2219, ECs2220, ECs2222, ECs2223, ECs2224, ECs2789, ECs2790, ECs2791, ECs3493, ECs3844, ECs3845, ECs3846, ECs3847, ECs3848, ECs3862, ECs3863, ECs3864, ECs3865, ECs3866, ECs3867, ECs3868, ECs3869, ECs3870, ECs3871
Mixed, incl. Transposase IS66, Orf2, and Transposase IS66, central domain: ECs0328, ECs0329, ECs0330, ECs1336, ECs1337, ECs1338, ECs1339, ECs1340, ECs1341, ECs1657, ECs1658, ECs1659, ECs1660, ECs2219, ECs2220, ECs2222, ECs2223, ECs2224, ECs2789, ECs2790, ECs2791, ECs3493, ECs3844, ECs3845, ECs3846, ECs3847, ECs3848, ECs3862, ECs3863, ECs3864, ECs3865, ECs3866, ECs3867, ECs3868, ECs3869, ECs3870, ECs3871
Mixed, incl. Transposase IS66, Orf2, and Transposase IS66, central domain: ECs0328, ECs0329, ECs0330, ECs1336, ECs1337, ECs1338, ECs1339, ECs1340, ECs1341, ECs1657, ECs1658, ECs1659, ECs1660, ECs2219, ECs2220, ECs2222, ECs2223, ECs2224, ECs2789, ECs2790, ECs2791, ECs3493, ECs3844, ECs3845, ECs3846, ECs3847, ECs3848
